# Galactose metabolism - Streptococcus iners
KEGG pathway sins00052
Organism: Streptococcus iners (Prokaryotes > Bacteria > Bacilli > Streptococcus)
Projected from a reference pathway through KEGG orthologs, so not all of it need apply to this organism.
Only part of this genome's gene assignments is listed here.
Class: Metabolism > Carbohydrate metabolism

Galactose degradation, Leloir pathway, galactose => alpha-D-glucose-1P (module M00632, complete in this genome):
Step 1: D-Galactose => alpha-D-Galactose. Reaction R10619.
Step 2: alpha-D-Galactose => alpha-D-Galactose 1-phosphate. Reaction R01092.
Step 3: alpha-D-Galactose 1-phosphate + UDP-glucose <=> UDP-alpha-D-galactose + D-Glucose 1-phosphate. UDP-glucose + alpha-D-Galactose 1-phosphate <=> D-Glucose 1-phosphate + UDP-alpha-D-galactose (R00955, EC 2.7.7.12). Catalysed by UDPglucose--hexose-1-phosphate uridylyltransferase: galT (PW252_01870).
Step 4: UDP-alpha-D-galactose <=> UDP-glucose. UDP-glucose <=> UDP-alpha-D-galactose (R00291, EC 5.1.3.2). Catalysed by UDP-glucose 4-epimerase: galE (PW252_07160).

Further reactions:
* D-Tagatose 6-phosphate <=> D-Tagatose 1,6-bisphosphate. D-Tagatose 6-phosphate + ATP <=> D-Tagatose 1,6-bisphosphate + ADP (R03236, EC 2.7.1.11). Catalysed by 6-phosphofructokinase 1: pfkA (PW252_07065).
* D-Tagatose 1,6-bisphosphate <=> Glycerone phosphate + D-Glyceraldehyde 3-phosphate (R01069, EC 4.1.2.40). Catalysed by tagatose 1,6-diphosphate aldolase: lacD (PW252_01590), lacD (PW252_04505).
* D-Tagatose 6-phosphate <=> D-Tagatose 1,6-bisphosphate. CTP + D-Tagatose 6-phosphate <=> CDP + D-Tagatose 1,6-bisphosphate (R03237, EC 2.7.1.11). Catalysed by 6-phosphofructokinase 1: pfkA.
* D-Tagatose 6-phosphate <=> D-Tagatose 1,6-bisphosphate. UTP + D-Tagatose 6-phosphate <=> UDP + D-Tagatose 1,6-bisphosphate (R03238, EC 2.7.1.11). Catalysed by 6-phosphofructokinase 1: pfkA.
* D-Tagatose 6-phosphate <=> D-Tagatose 1,6-bisphosphate. ITP + D-Tagatose 6-phosphate <=> IDP + D-Tagatose 1,6-bisphosphate (R03239, EC 2.7.1.11). Catalysed by 6-phosphofructokinase 1: pfkA.
* Lactose 6'-phosphate => D-Galactose 6-phosphate. Lactose 6'-phosphate + H2O <=> beta-D-Glucose + D-Galactose 6-phosphate (R03256, EC 3.2.1.85). Catalysed by 6-phospho-beta-galactosidase: lacG (PW252_01610).
* D-Galactose 6-phosphate <=> D-Tagatose 6-phosphate (R03240, EC 5.3.1.26). Catalysed by galactose-6-phosphate isomerase: lacA (PW252_01575), lacB (PW252_01580).
* D-Glucose 1-phosphate <=> UDP-glucose. UTP + D-Glucose 1-phosphate <=> Diphosphate + UDP-glucose (R00289, EC 2.7.7.9). Catalysed by UTP--glucose-1-phosphate uridylyltransferase: galU (PW252_10420).

Modules complete in this genome:
* Galactose degradation, Leloir pathway, galactose => alpha-D-glucose-1P (M00632)
* UDP-Gal biosynthesis, Gal => UDP-Gal (M00554)
* UDP-Galf biosynthesis, UDP-Glc => UDP-Galf (M01004)
